L-serine biosynthesis

Organism: Ruegeria pomeroyi DSS-3
Source: RPOM246200Cyc 24.0 (computationally predicted pathway/genome database)

Steps:
1. 3-phospho-D-glycerate + NAD+ => H+ + 3-phosphooxypyruvate + NADH (EC 1.1.1.95; PGLYCDEHYDROG-RXN)
   enzyme: phosphoglycerate dehydrogenase, encoded by SPO_RS16995
2. L-glutamate + 3-phosphooxypyruvate => O-phospho-L-serine + 2-oxoglutarate (EC 2.6.1.52; PSERTRANSAM-RXN)
   enzyme: phosphoserine aminotransferase, encoded by SPO_RS16990
3. O-phospho-L-serine + H2O => L-serine + phosphate (EC 3.1.3.3; RXN0-5114)
   enzyme: phosphoserine phosphatase SerB, encoded by SPO_RS16985, SPO_RS11990

Genes (4): SPO_RS16995, SPO_RS16990, SPO_RS16985, SPO_RS11990

Identifier: SERSYN-PWY
Pathway class: L-serine Biosynthesis
Part of: superpathway of sulfate assimilation and cysteine biosynthesis; superpathway of L-serine and glycine biosynthesis I
Linked pathways: L-serine -> L-tryptophan biosynthesis -> glycine biosynthesis I -> L-cysteine biosynthesis I; 3-phospho-D-glycerate -> glycolysis I (from glucose 6-phosphate)
Evidence: computational
